UTP and CTP de novo biosynthesis

Organism: Synechococcus sp. PCC 11901
Source: CyanoCyc_PCC11901 (gene list; steps from MetaCyc) (computationally predicted pathway/genome database)

Steps:
1. ATP + UMP => ADP + UDP (EC 2.7.4.22, 2.7.4.14; RXN-12002)
2. ATP + UDP => ADP + UTP (EC 2.7.4.6; UDPKIN-RXN)
3. ATP + UTP + L-glutamine + H2O => 2 H+ + ADP + phosphate + CTP + L-glutamate (EC 6.3.4.2; CTPSYN-RXN)

Genes (3): FEK30_RS09620, FEK30_RS08165, FEK30_RS11295

Identifier: PWY-7176
Pathway class: Pyrimidine Ribonucleotide De Novo Biosynthesis
Part of: superpathway of pyrimidine ribonucleotides de novo biosynthesis; superpathway of pyrimidine ribonucleosides salvage; superpathway of pyrimidine nucleobases salvage; superpathway of pyrimidine deoxyribonucleotides de novo biosynthesis
Linked pathways: UMP -> pyrimidine nucleobases salvage I -> UMP biosynthesis I; CTP -> pyrimidine deoxyribonucleotides de novo biosynthesis I
Expected taxonomic range: Archaea; Eukaryota; Bacteria
